NADH repair

Organism: Camptotheca acuminata
Source: CacuminataCyc enzyme list, placed on PMN pathways by enzyme name (computationally predicted pathway/genome database)

Identifier: PWY-6938
Pathway class: Generation of Precursor Metabolites and Energy
Evidence in the reference record: computational

Summary (from the reference record of this pathway):
Studies in the 1950's have shown that glyceraldehyde 3-phosphate dehydrogenase slowly catalyzes the formation of a hydrated form of NADH, called NADHX, from NADH [PMID 13174589]. The equilibrium of this hydration reaction is in favor (100/1) of the hydrated form [PMID 3061454], making the reaction virtually irreversible. In addition, NADHX can be formed spontaneously from NADH under slightly acidic conditions.

NADHX and NADPHX are inhibitors of several dehydrogenases [PMID 9851831] and it is thus important to eliminate them. This is achieved by the enzyme ATP-dependent NAD(P)H-hydrate dehydratase which has been originally described from yeast [Meinhart56]. Upon identification of the yeast enzyme it was found that homologs are found in the overwhelming majority of eukaryotes and prokaryotes. The human and yeast enzymes also accept (S)-NADPHX, with higher maximal activity [PMID 21994945].

Since both (R)-NADHX and (S)-NADHX are formed, but ATP-dependent NAD(P)H-hydrate dehydratase can only accept the S-form, the R form needs to be epimerized to the S-form before it can converted back to NADH. This is achieved by the enzyme NADHX epimerase [PMID 21994945].

While the two enzymes are encoded by two different genes in yeast and humans, in Escherichia coli a single bifunctional protein (encoded by the YjeF gene) is responsible for catalyzing both reactions. However, that protein differs from the eukaryotic proteins by using ADP rather than ATP to drive the dehydration reaction [PMID 21994945].

Reactions in order:
1. NADH + H2O => (R)-NADHX (RXN-12754; spontaneous)
2. (R)-NADHX => (S)-NADHX (EC 5.1.99.6; RXN-12752)
   enzyme: NADHX epimerase, encoded by CACGENE07755, CACGENE12675
3. NADH + H2O => (S)-NADHX (RXN-12753; spontaneous)
4. ATP + (S)-NADHX => H+ + phosphate + NADH + ADP (EC 4.2.1.93; 4.2.1.93-RXN)
   enzyme: ATP-dependent NADH-hydrate dehydratase, encoded by CACGENE16864, CACGENE02842
   follows step 2

Genes (4): CACGENE07755, CACGENE12675, CACGENE16864, CACGENE02842
